Biotin metabolism - Austwickia sp. Fred_18-Q3-R57-64_BATAC.85v2
KEGG pathway aus00780
Organism: Austwickia sp. Fred_18-Q3-R57-64_BATAC.85v2 (Prokaryotes > Bacteria > Actinomycetota > Austwickia)
Genes are placed on KEGG's reference pathway by orthology. The organism may not use every step.
Class: Metabolism > Metabolism of cofactors and vitamins

Biotin (vitamin H or vitamin B7) is the essential cofactor of biotin-dependent carboxylases, such as pyruvate carboxylase and acetyl-CoA carboxylase. Mammals cannot synthesize biotin, while in bacteria, fungi, and plants it is synthesized from pimelate thioester through different pathways. In E. coli and many organisms, pimelate thioester is derived from malonyl-ACP. The pathway starts with the methylation to malonyl-ACP methyl ester, followed by the fatty acid chain elongation cycle to form pimeloyl-ACP methyl ester, which is then demethylated to form pimeloyl-ACP. Pimeloyl-ACP is converted to biotin through the final four steps in the biotin bicyclic ring assembly, which are conserved among biotin-producing organisms. In B. subtilis, biotin is derived from pimeloyl-ACP formed by oxidative cleavage of long-chain acyl-ACPs. Some bacteria synthesize biotin from pimeloyl-CoA derived from pimelate. Biotin is covalently attached to biotin-dependent carboxylase by biotin protein ligase, also known as holocarboxylase synthase in mammals, to form an active holocarboxylase. After degradation of the biotinylated carboxylase into biocytin, it is further degraded by biotinidase to release free biotin, which is recycled in holocarboxylase synthesis. Biotin is catabolized by beta-oxidation of the valeric acid side chain or oxidation of sulfur in the heterocyclic ring.

## Reactions
* Malonyl-[acp] methyl ester => 3-Ketoglutaryl-[acp] methyl ester. Malonyl-[acp] methyl ester + Malonyl-[acyl-carrier protein] <=> 3-Ketoglutaryl-[acp] methyl ester + CO2 + Acyl-carrier protein (R10115, EC 2.3.1.179). Catalysed by 3-oxoacyl-[acyl-carrier-protein] synthase II: IPK37_16725.
* 3-Ketoglutaryl-[acp] methyl ester => 3-Hydroxyglutaryl-[acp] methyl ester. 3-Ketoglutaryl-[acp] methyl ester + NADPH + H+ <=> 3-Hydroxyglutaryl-[acp] methyl ester + NADP+ (R10116, EC 1.1.1.100). Catalysed by 3-oxoacyl-[acyl-carrier protein] reductase: IPK37_01250, fabG (IPK37_09660), IPK37_12025.
* Glutaryl-[acp] methyl ester => 3-Ketopimeloyl-[acp] methyl ester. Glutaryl-[acp] methyl ester + Malonyl-[acyl-carrier protein] <=> 3-Ketopimeloyl-[acp] methyl ester + CO2 + Acyl-carrier protein (R10119, EC 2.3.1.179). Catalysed by 3-oxoacyl-[acyl-carrier-protein] synthase II: IPK37_16725.
* 3-Ketopimeloyl-[acp] methyl ester => 3-Hydroxypimeloyl-[acp] methyl ester. 3-Ketopimeloyl-[acp] methyl ester + NADPH + H+ <=> 3-Hydroxypimeloyl-[acp] methyl ester + NADP+ (R10120, EC 1.1.1.100). Catalysed by 3-oxoacyl-[acyl-carrier protein] reductase: IPK37_01250, fabG, IPK37_12025.
* Dethiobiotin => Biotin. Dethiobiotin + Sulfur donor + 2 S-Adenosyl-L-methionine + 2 e- + 2 H+ <=> Biotin + 2 L-Methionine + 2 5'-Deoxyadenosine (R01078, EC 2.8.1.6). Catalysed by biotin synthase: bioB (IPK37_06280).
* Biotin => Biotinyl-5'-AMP. ATP + Biotin <=> Diphosphate + Biotinyl-5'-AMP (R01074, EC 6.3.4.15). Catalysed by BirA family transcriptional regulator, biotin operon repressor / biotin---[acetyl-CoA-carboxylase] ligase: IPK37_02110.
* Biotinyl-5'-AMP => Holo-[carboxylase]. Biotinyl-5'-AMP + Apo-[carboxylase] <=> AMP + Holo-[carboxylase] (R05145, EC 6.3.4.15). Catalysed by BirA family transcriptional regulator, biotin operon repressor / biotin---[acetyl-CoA-carboxylase] ligase: IPK37_02110.
* Biotin sulfoxide => Biotin. Biotin sulfoxide + NADPH + H+ <=> Biotin + NADP+ + H2O (R10127, EC 1.-.-.-). Catalysed by biotin/methionine sulfoxide reductase: IPK37_10655.
